Organism: Dioscorea dumetorum
Source: MapMan bin assignment (PLAZA 5.0)

4-hydroxyphenylpyruvate dioxygenase (2):
DDU305G0024, DDU272G0505

Homogentisate phytyltransferase (3):
DDU166G0008, DDU168G0008, DDU430G0064

MPBQ-methyltransferase (2):
DDU390G0021, DDU693G0248

Cyclase (1):
DDU512G0404

Methyltransferase (2):
DDU613G0099, DDU375G0001

Phytol kinase (5):
DDU173G0009, DDU174G0003, DDU430G0134, DDU550G0588, DDU911G0009

Phytyl-phosphate kinase (1):
DDU613G0055

MapMan bin: Redox homeostasis > tocopherol biosynthesis
Identifier: 10.6
Parent bin: Redox homeostasis
Child terms with annotated genes: Redox homeostasis > tocopherol biosynthesis > 4-hydroxyphenylpyruvate dioxygenase (HPPD) (2); Redox homeostasis > tocopherol biosynthesis > homogentisate phytyltransferase (VTE2/HPT) (3); Redox homeostasis > tocopherol biosynthesis > MPBQ-methyltransferase (VTE3) (2); Redox homeostasis > tocopherol biosynthesis > tocopherol cyclase (VTE1/TC) (1); Redox homeostasis > tocopherol biosynthesis > gamma-tocopherol methyltransferase (VTE4/TMT) (2); Redox homeostasis > tocopherol biosynthesis > phytol kinase (VTE5) (5); Redox homeostasis > tocopherol biosynthesis > phytyl-phosphate kinase (VTE6) (1)
